Lipoprotein biosynthesis (signal peptide cleavage) in Roseicella aquatilis

Class: Protein modification. Proteins placed by automatic annotation (unreviewed entries).

Other members. Genes: lspA (EXY23_20740, A0A4R4D8R3), lspA (EXY23_15810, A0A4R4DGT1)
